Organism: Phyllostachys edulis
Source: MapMan bin assignment (PLAZA 5.0)

Genes assigned to this bin (6):
PH02Gene18115, PH02Gene15944, PH02Gene23807, PH02Gene28734, PH02Gene11960, PH02Gene47963

MapMan bin: Coenzyme metabolism > lipoic acid biosynthesis > lipoyltransferase
Identifier: 7.15.2
Parent bin: Coenzyme metabolism > lipoic acid biosynthesis
